Organism: Desulfosoma caldarium. Proteins placed by automatic annotation (unreviewed entries).

Sub-pathway: glutaryl-CoA from L-lysine
Step 6 of 6: dihydrolipoyllysine-residue succinyltransferase (EC 2.3.1.61). Genes: EDC27_3144 (A0A3N1UME4)
  N(6)-[(R)-dihydrolipoyl]-L-lysyl-[protein] + succinyl-CoA = N(6)-[(R)-S(8)-succinyldihydrolipoyl]-L-lysyl-[protein] + CoA [RHEA:15213]

Pathway: L-lysine degradation via saccharopine pathway (amino-acid degradation) in Desulfosoma caldarium.
